188915.3 (emmamglass/ProbioticsAndWomensHealth): Sphingolipid metabolism
Organism: Mycobacterium engbaekii
3 reactions and 4 genes.
The model file names no subsystems; reactions are grouped by the subsystem or pathway that their identifiers have in BiGG, VMH, KEGG or MetaCyc, so a group may be only a fragment of its pathway.
The model names genes by KEGG entries, such as mhib:MHIB_10000. These are probably homologs, not this organism's own genes.

1. Sphinganine-1-phosphate aldolase (rxn32683_c), EC 4.1.2.27
   Sphinganine 1-phosphate ⇌ Phosphoethanolamine + Hexadecanal  (cytosol)
   Genes: mhib:MHIB_10000

2. N-Acylsphingosine amidohydrolase (rxn15216_c), EC 3.5.1.23
   Ceramide + H2O ⇌ Sphingoid + Fatty acid  (cytosol)
   Genes: nfr:ERS450000_03561 or mhib:MHIB_14690

3. Sulfatide sulfohydrolase (rxn06798_c), EC 3.1.6.1, 3.1.6.8
   Sulfatide + H2O ⇌ Cerebroside + Sulfate + H+  (cytosol)
   Genes: gim:F1728_15760